Organism: Umezawaea tangerina. Proteins placed by automatic annotation (unreviewed entries).

Member: phosphoenolpyruvate guanylyltransferase (EC 2.7.7.105). Genes: fbiD (CLV43_104589, A0A2T0TAT1)
  phosphoenolpyruvate + GTP + H(+) = enolpyruvoyl-2-diphospho-5'-guanosine + diphosphate [RHEA:30519]

Pathway: coenzyme F420 biosynthesis (cofactor biosynthesis) in Umezawaea tangerina.
